Pathway: Pentose phosphate pathway - Xenorhabdus budapestensis
KEGG pathway xbu00030
Organism: Xenorhabdus budapestensis (Prokaryotes > Bacteria > Enterobacteria > Xenorhabdus)
Derived from the reference map by orthology, which does not show that the pathway is active here.
Class: Metabolism > Carbohydrate metabolism

## Pentose phosphate pathway (Pentose phosphate cycle) (module M00004, complete in this genome)
1) beta-D-Glucose 6-phosphate => D-Glucono-1,5-lactone 6-phosphate. beta-D-Glucose 6-phosphate + NADP+ <=> D-Glucono-1,5-lactone 6-phosphate + NADPH + H+ (R02736, EC 1.1.1.363, 1.1.1.49). Catalysed by glucose-6-phosphate 1-dehydrogenase: zwf (HGO23_10635). Alternatively: beta-D-Glucose 6-phosphate + NAD+ <=> D-Glucono-1,5-lactone 6-phosphate + NADH + H+ (R10907, EC 1.1.1.363). Catalysed by glucose-6-phosphate 1-dehydrogenase: zwf.
2) D-Glucono-1,5-lactone 6-phosphate => 6-Phospho-D-gluconate. D-Glucono-1,5-lactone 6-phosphate + H2O <=> 6-Phospho-D-gluconate (R02035, EC 3.1.1.31). Catalysed by 6-phosphogluconolactonase: pgl (HGO23_13285).
3) 6-Phospho-D-gluconate => D-Ribulose 5-phosphate. 6-Phospho-D-gluconate + NADP+ <=> D-Ribulose 5-phosphate + CO2 + NADPH + H+ (R01528, EC 1.1.1.44). Catalysed by 6-phosphogluconate dehydrogenase: gndA (HGO23_12595). Alternatively: 6-Phospho-D-gluconate + NAD+ <=> D-Ribulose 5-phosphate + CO2 + NADH + H+ (R10221, EC 1.1.1.343). Catalysed by 6-phosphogluconate dehydrogenase: gndA.
4) D-Ribulose 5-phosphate <=> D-Xylulose 5-phosphate (R01529, EC 5.1.3.1). Catalysed by ribulose-phosphate 3-epimerase: rpe (HGO23_00330).
5) From the product of step 3: D-Ribulose 5-phosphate <=> D-Ribose 5-phosphate. D-Ribose 5-phosphate <=> D-Ribulose 5-phosphate (R01056, EC 5.3.1.6). Catalysed by ribose 5-phosphate isomerase A: rpiA (HGO23_15365).
6) D-Ribose 5-phosphate + D-Xylulose 5-phosphate <=> Sedoheptulose 7-phosphate + D-Glyceraldehyde 3-phosphate. Sedoheptulose 7-phosphate + D-Glyceraldehyde 3-phosphate <=> D-Ribose 5-phosphate + D-Xylulose 5-phosphate (R01641, EC 2.2.1.1). Catalysed by transketolase: tkt (HGO23_05300).
7) Sedoheptulose 7-phosphate + D-Glyceraldehyde 3-phosphate <=> D-Erythrose 4-phosphate + D-Fructose 6-phosphate (R08575, EC 2.2.1.2). Catalysed by transaldolase: tal (HGO23_03465).
8) D-Erythrose 4-phosphate + D-Xylulose 5-phosphate <=> D-Fructose 6-phosphate + D-Glyceraldehyde 3-phosphate. D-Fructose 6-phosphate + D-Glyceraldehyde 3-phosphate <=> D-Erythrose 4-phosphate + D-Xylulose 5-phosphate (R01067, EC 2.2.1.1). Catalysed by transketolase: tkt.
9) D-Fructose 6-phosphate <=> alpha-D-Glucose 6-phosphate. alpha-D-Glucose 6-phosphate <=> D-Fructose 6-phosphate (R13199, EC 5.3.1.9). Catalysed by glucose-6-phosphate isomerase: pgi (HGO23_05630).
10) alpha-D-Glucose 6-phosphate <=> beta-D-Glucose 6-phosphate (R02739, EC 5.3.1.9). Catalysed by glucose-6-phosphate isomerase: pgi.

## Formaldehyde assimilation, ribulose monophosphate pathway (module M00345, partly present)
1) D-Ribulose 5-phosphate + Formaldehyde <=> D-arabino-Hex-3-ulose 6-phosphate. Reaction R05338. No gene is listed for this step.
2) D-arabino-Hex-3-ulose 6-phosphate <=> D-Fructose 6-phosphate. Reaction R05339. No gene is listed for this step.
3) D-Fructose 6-phosphate => D-Fructose 1,6-bisphosphate. ATP + D-Fructose 6-phosphate <=> ADP + D-Fructose 1,6-bisphosphate (R00756, EC 2.7.1.11). Catalysed by 6-phosphofructokinase 1: pfkA (HGO23_18880).
4) D-Fructose 1,6-bisphosphate <=> D-Glyceraldehyde 3-phosphate. D-Fructose 1,6-bisphosphate <=> Glycerone phosphate + D-Glyceraldehyde 3-phosphate (R01068, EC 4.1.2.13). Catalysed by fructose-bisphosphate aldolase, class II: fbaA (HGO23_05315); fructose-bisphosphate aldolase, class I: fbaB (HGO23_08535).

## Further reactions
2-Dehydro-3-deoxy-6-phospho-D-gluconate <=> D-Glyceraldehyde 3-phosphate + Pyruvate (R05605, EC 4.1.2.14). Catalysed by 2-dehydro-3-deoxyphosphogluconate aldolase / (4S)-4-hydroxy-2-oxoglutarate aldolase: HGO23_04960.
D-Ribose 5-phosphate <=> 5-Phospho-alpha-D-ribose 1-diphosphate. ATP + D-Ribose 5-phosphate <=> AMP + 5-Phospho-alpha-D-ribose 1-diphosphate (R01049, EC 2.7.6.1). Catalysed by ribose-phosphate pyrophosphokinase: HGO23_10890.
2-Dehydro-3-deoxy-D-gluconate => 2-Dehydro-3-deoxy-6-phospho-D-gluconate. ATP + 2-Dehydro-3-deoxy-D-gluconate <=> ADP + 2-Dehydro-3-deoxy-6-phospho-D-gluconate (R01541, EC 2.7.1.45). Catalysed by 2-dehydro-3-deoxygluconokinase: HGO23_17235.
D-Fructose 1,6-bisphosphate => D-Fructose 6-phosphate. D-Fructose 1,6-bisphosphate + H2O <=> D-Fructose 6-phosphate + Orthophosphate (R00762, EC 3.1.3.11). Catalysed by fructose-1,6-bisphosphatase I: fbp (HGO23_17820).
alpha-D-Glucose 6-phosphate <=> beta-D-Fructose 6-phosphate (R02740, EC 5.3.1.9). Catalysed by glucose-6-phosphate isomerase: pgi.
D-Gluconic acid => 6-Phospho-D-gluconate. ATP + D-Gluconic acid <=> ADP + 6-Phospho-D-gluconate (R01737, EC 2.7.1.12). Catalysed by gluconokinase: gntK (HGO23_17135).
D-Gluconic acid <=> 2-Keto-D-gluconic acid. D-Gluconic acid + NADP+ <=> 2-Keto-D-gluconic acid + NADPH + H+ (R01739, EC 1.1.1.215). Catalysed by glyoxylate/hydroxypyruvate/2-ketogluconate reductase: HGO23_01955.
D-Ribose <=> D-Ribose 5-phosphate. ATP + D-Ribose <=> ADP + D-Ribose 5-phosphate (R01051, EC 2.7.1.15). Catalysed by ribokinase: rbsK (HGO23_00230).
alpha-D-Ribose 1-phosphate <=> D-Ribose 5-phosphate (R01057, EC 5.4.2.2, 5.4.2.7). Catalysed by phosphoglucomutase: pgm (HGO23_13505); phosphopentomutase: deoB (HGO23_03210).
2-Deoxy-D-ribose 1-phosphate <=> 2-Deoxy-D-ribose 5-phosphate (R02749, EC 5.4.2.7). Catalysed by phosphopentomutase: deoB.
2-Deoxy-D-ribose 5-phosphate <=> D-Glyceraldehyde 3-phosphate. 2-Deoxy-D-ribose 5-phosphate <=> D-Glyceraldehyde 3-phosphate + Acetaldehyde (R01066, EC 4.1.2.4). Catalysed by deoxyribose-phosphate aldolase: deoC (HGO23_03200).
Deoxyribose <=> 2-Deoxy-D-ribose 5-phosphate. 2-Deoxy-D-ribose 5-phosphate + ADP <=> Deoxyribose + ATP (R02750, EC 2.7.1.15). Catalysed by ribokinase: rbsK.

## Modules complete in this genome
Pentose phosphate pathway (Pentose phosphate cycle) (M00004)
PRPP biosynthesis, ribose-5P => PRPP (M00005)
Pentose phosphate pathway, oxidative phase, glucose-6P => ribulose-5P (M00006)
Pentose phosphate pathway, non-oxidative phase, fructose-6P => ribose-5P (M00007)
